# Glycine, serine and threonine metabolism - Xenorhabdus nematophila ATCC 19061
KEGG pathway xne00260
Organism: Xenorhabdus nematophila ATCC 19061 (Prokaryotes > Bacteria > Enterobacteria > Xenorhabdus)
Derived from the reference map by orthology, which does not show that the pathway is active here.
Class: Metabolism > Amino acid metabolism

[Threonine biosynthesis, aspartate => homoserine => threonine (module M00018, complete in this genome)]
Step 1: L-Aspartate => 4-Phospho-L-aspartate. ATP + L-Aspartate <=> ADP + 4-Phospho-L-aspartate (R00480, EC 2.7.2.4). Catalysed by aspartate kinase: lysC (XNC1_3941); bifunctional aspartokinase / homoserine dehydrogenase 1: thrA (XNC1_0692); bifunctional aspartokinase / homoserine dehydrogenase 2: metL (XNC1_0228).
Step 2: 4-Phospho-L-aspartate => L-Aspartate 4-semialdehyde. L-Aspartate 4-semialdehyde + Orthophosphate + NADP+ <=> 4-Phospho-L-aspartate + NADPH + H+ (R02291, EC 1.2.1.11). Catalysed by aspartate-semialdehyde dehydrogenase: asd (XNC1_0007).
Step 3: L-Aspartate 4-semialdehyde <=> L-Homoserine. L-Homoserine + NAD+ <=> L-Aspartate 4-semialdehyde + NADH + H+ (R01773, EC 1.1.1.3). Catalysed by bifunctional aspartokinase / homoserine dehydrogenase 1: thrA; bifunctional aspartokinase / homoserine dehydrogenase 2: metL. Alternatively: L-Homoserine + NADP+ <=> L-Aspartate 4-semialdehyde + NADPH + H+ (R01775, EC 1.1.1.3). Catalysed by bifunctional aspartokinase / homoserine dehydrogenase 1: thrA; bifunctional aspartokinase / homoserine dehydrogenase 2: metL.
Step 4: L-Homoserine => O-Phospho-L-homoserine. ATP + L-Homoserine <=> ADP + O-Phospho-L-homoserine (R01771, EC 2.7.1.39). Catalysed by homoserine kinase: thrB (XNC1_0693).
Step 5: O-Phospho-L-homoserine => L-Threonine. O-Phospho-L-homoserine + H2O <=> L-Threonine + Orthophosphate (R01466, EC 4.2.3.1). Catalysed by threonine synthase: thrC (XNC1_0694).

[Serine biosynthesis, glycerate-3P => serine (module M00020, complete in this genome)]
Step 1: 3-Phospho-D-glycerate <=> 3-Phosphonooxypyruvate. 3-Phospho-D-glycerate + NAD+ <=> 3-Phosphonooxypyruvate + NADH + H+ (R01513, EC 1.1.1.95). Catalysed by D-3-phosphoglycerate dehydrogenase / 2-oxoglutarate reductase: serA (XNC1_1100).
Step 2: 3-Phosphonooxypyruvate <=> O-Phospho-L-serine. O-Phospho-L-serine + 2-Oxoglutarate <=> 3-Phosphonooxypyruvate + L-Glutamate (R04173, EC 2.6.1.52). Catalysed by phosphoserine aminotransferase: serC (XNC1_1562).
Step 3: O-Phospho-L-serine => L-Serine. O-Phospho-L-serine + H2O <=> L-Serine + Orthophosphate (R00582, EC 3.1.3.3). Catalysed by phosphoserine phosphatase: serB (XNC1_3757).

[Betaine biosynthesis, choline => betaine (module M00555, complete in this genome)]
Step 1: Choline => Betaine aldehyde. Choline + Acceptor <=> Betaine aldehyde + Reduced acceptor (R01025, EC 1.1.99.1). Catalysed by choline dehydrogenase: betA (XNC1_1244).
Step 2: Betaine aldehyde => Betaine. Betaine aldehyde + NAD+ + H2O <=> Betaine + NADH + 2 H+ (R02565, EC 1.2.1.8). Catalysed by betaine-aldehyde dehydrogenase: betB (XNC1_1245), ydcW (XNC1_2270). Alternatively: Betaine aldehyde + NADP+ + H2O <=> Betaine + NADPH + 2 H+ (R02566, EC 1.2.1.8). Catalysed by betaine-aldehyde dehydrogenase: betB, ydcW.

[Glycine cleavage system (module M00621, complete in this genome)]
Step 1: Glycine + Lipoylprotein <=> [Protein]-S8-aminomethyldihydrolipoyllysine + CO2 (R03425, EC 1.4.4.2). Catalysed by glycine cleavage system P protein (glycine dehydrogenase): gcvP (XNC1_1110).
Step 2: [Protein]-S8-aminomethyldihydrolipoyllysine + Tetrahydrofolate <=> Dihydrolipoylprotein + 5,10-Methylenetetrahydrofolate + Ammonia (R04125, EC 2.1.2.10). Catalysed by glycine cleavage system T protein (aminomethyltransferase): gcvT (XNC1_1108).
Step 3: Dihydrolipoylprotein => Lipoylprotein. Dihydrolipoylprotein + NAD+ <=> Lipoylprotein + NADH + H+ (R03815, EC 1.8.1.4). Catalysed by dihydrolipoyl dehydrogenase: lpd (XNC1_1082).
Step 4: From the substrate of step 2: Glycine + Tetrahydrofolate => Ammonia + 5,10-Methylenetetrahydrofolate. Glycine + Tetrahydrofolate + NAD+ <=> 5,10-Methylenetetrahydrofolate + Ammonia + CO2 + NADH + H+ (R01221, EC 1.4.1.27). Catalysed by glycine cleavage system P protein (glycine dehydrogenase): gcvP; dihydrolipoyl dehydrogenase: lpd; glycine cleavage system T protein (aminomethyltransferase): gcvT; glycine cleavage system H protein: gcvH (XNC1_1109).

[Further reactions]
- L-Aspartate 4-semialdehyde => L-2,4-Diaminobutanoate. L-Glutamate + L-Aspartate 4-semialdehyde <=> 2-Oxoglutarate + L-2,4-Diaminobutanoate (R06977, EC 2.6.1.76). Catalysed by diaminobutyrate-2-oxoglutarate transaminase: XNC1_2470.
- Glycine <=> L-Serine. 5,10-Methylenetetrahydrofolate + Glycine + H2O <=> Tetrahydrofolate + L-Serine (R00945, EC 2.1.2.1). Catalysed by glycine hydroxymethyltransferase: glyA (XNC1_3292), glyA (XNC1_4237).
- L-Serine => Pyruvate. L-Serine <=> Pyruvate + Ammonia (R00220, EC 4.3.1.17, 4.3.1.19). Catalysed by L-serine dehydratase: sdaA (XNC1_1930); threonine dehydratase: ilvA (XNC1_0372).
- L-Cystathionine <=> L-Cysteine. L-Cystathionine + H2O <=> L-Cysteine + Ammonia + 2-Oxobutanoate (R01001, EC 4.4.1.1). Catalysed by cystathionine gamma-lyase: metB (XNC1_1035).
- L-2,4-Diaminobutanoate => 1,3-Diaminopropane. L-2,4-Diaminobutanoate <=> 1,3-Diaminopropane + CO2 (R07650, EC 4.1.1.86). Catalysed by L-2,4-diaminobutyrate decarboxylase: XNC1_1305.
- Glycine <=> L-2-Amino-3-oxobutanoic acid. Acetyl-CoA + Glycine <=> CoA + L-2-Amino-3-oxobutanoic acid (R00371, EC 2.3.1.29). Catalysed by glycine C-acetyltransferase: kbl (XNC1_0149).
- Glycine => Guanidinoacetate. L-Arginine + Glycine <=> L-Ornithine + Guanidinoacetate (R00565, EC 2.1.4.1). Catalysed by glycine amidinotransferase: XNC1_2236.
- L-Allothreonine => L-2-Amino-3-oxobutanoic acid. L-Allothreonine + NADP+ <=> L-2-Amino-3-oxobutanoic acid + NADPH + H+ (R10851, EC 1.1.1.381). Catalysed by 3-hydroxy acid dehydrogenase / malonic semialdehyde reductase: ydfG (XNC1_2307).
- L-Threonine => 2-Oxobutanoate. L-Threonine <=> 2-Oxobutanoate + Ammonia (R00996, EC 4.3.1.19). Catalysed by threonine dehydratase: ilvA.
- L-Threonine => L-2-Amino-3-oxobutanoic acid. L-Threonine + NAD+ <=> L-2-Amino-3-oxobutanoic acid + NADH + H+ (R01465, EC 1.1.1.103). Catalysed by threonine 3-dehydrogenase: tdh (XNC1_0148).
- L-Serine <=> D-Serine (R00589, EC 5.1.1.10). Catalysed by amino-acid racemase: XNC1_4208.
- L-Serine => Phosphatidylserine. CDP-diacylglycerol + L-Serine <=> CMP + Phosphatidylserine (R01800, EC 2.7.8.8). Catalysed by CDP-diacylglycerol---serine O-phosphatidyltransferase: pssA (XNC1_1293).
- L-Serine => L-Tryptophan. L-Serine + Indoleglycerol phosphate <=> L-Tryptophan + D-Glyceraldehyde 3-phosphate + H2O (R02722, EC 4.2.1.20). Catalysed by tryptophan synthase alpha chain: trpA (XNC1_2438); tryptophan synthase beta chain: trpB (XNC1_2437).
- D-Glycerate <=> Hydroxypyruvate. D-Glycerate + NAD+ <=> Hydroxypyruvate + NADH + H+ (R01388, EC 1.1.1.81). Catalysed by glyoxylate/hydroxypyruvate reductase: ghrA (XNC1_2134).
- D-Glycerate <=> Hydroxypyruvate. D-Glycerate + NADP+ <=> Hydroxypyruvate + NADPH + H+ (R01392, EC 1.1.1.79, 1.1.1.81). Catalysed by glyoxylate/hydroxypyruvate reductase: ghrA.
- D-Glycerate => 2-Phospho-D-glycerate. D-Glycerate + ATP <=> 2-Phospho-D-glycerate + ADP (R08572, EC 2.7.1.165). Catalysed by glycerate 2-kinase: garK (XNC1_0667).
- 2-Phospho-D-glycerate <=> 3-Phospho-D-glycerate (R01518, EC 5.4.2.11). Catalysed by 2,3-bisphosphoglycerate-dependent phosphoglycerate mutase: gpmA (XNC1_1425); 2,3-bisphosphoglycerate-dependent phosphoglycerate mutase: ytjC (XNC1_0687).

[Modules complete in this genome]
- Serine biosynthesis, glycerate-3P => serine (M00020)
- Threonine biosynthesis, aspartate => homoserine => threonine (M00018)
- Betaine biosynthesis, choline => betaine (M00555)
- Glycine cleavage system (M00621)
